Organism: Cyanidioschyzon merolae
Source: MapMan bin assignment (Mercator4 X4, Ensembl Plants 39)

Membrane CF0 subcomplex (4):
atpH, atpG, atpF, atpI

Peripheral CF1 subcomplex (4):
- atpA (ATP synthase CF1 alpha chain)
- atpB (ATPase beta chain)
- atpE (ATP synthase epsilon chain)
- CYME_CMQ087C (chloroplast F-type ATPase CF1 subunit gamma, precursor)

MapMan bin: Photosynthesis > photophosphorylation > ATP synthase complex
Identifier: 1.1.9
Parent bin: Photosynthesis > photophosphorylation
Child terms with annotated genes: Photosynthesis > photophosphorylation > ATP synthase complex > membrane CF0 subcomplex (4); Photosynthesis > photophosphorylation > ATP synthase complex > peripheral CF1 subcomplex (4)
